Organism: Micromonospora craniellae. Proteins placed by automatic annotation (unreviewed entries).

Sub-pathway: 4-amino-2-methyl-5-diphosphomethylpyrimidine from 5-amino-1-(5-phospho-D-ribosyl)imidazole
Step 2 of 3: hydroxymethylpyrimidine kinase (EC 2.7.1.49); phosphooxymethylpyrimidine kinase (EC 2.7.4.7). Genes: thiD (D0Q02_02035, A0A372G689)
  4-amino-5-hydroxymethyl-2-methylpyrimidine + ATP = 4-amino-2-methyl-5-(phosphooxymethyl)pyrimidine + ADP + H(+) [RHEA:23096]
  4-amino-2-methyl-5-(phosphooxymethyl)pyrimidine + ATP = 4-amino-2-methyl-5-(diphosphooxymethyl)pyrimidine + ADP [RHEA:19893]

Sub-pathway: thiamine phosphate from 4-amino-2-methyl-5-diphosphomethylpyrimidine and 4-methyl-5-(2-phosphoethyl)-thiazole
Step 1 of 1: thiamine phosphate synthase (EC 2.5.1.3). Genes: thiE (D0Q02_02060, A0A372G6E8)
  4-methyl-5-(2-phosphooxyethyl)-thiazole + 4-amino-2-methyl-5-(diphosphooxymethyl)pyrimidine + H(+) = thiamine phosphate + diphosphate [RHEA:22328]
  2-(2-carboxy-4-methylthiazol-5-yl)ethyl phosphate + 4-amino-2-methyl-5-(diphosphooxymethyl)pyrimidine + 2 H(+) = thiamine phosphate + CO2 + diphosphate [RHEA:47848]
  2-[(2R,5Z)-2-carboxy-4-methylthiazol-5(2H)-ylidene]ethyl phosphate + 4-amino-2-methyl-5-(diphosphooxymethyl)pyrimidine + 2 H(+) = thiamine phosphate + CO2 + diphosphate [RHEA:47844]

Sub-pathway: thiamine diphosphate from thiamine phosphate
Step 1 of 1: thiamine-phosphate kinase (EC 2.7.4.16). Genes: thiL (D0Q02_04965, A0A372G4G5)
  thiamine phosphate + ATP = thiamine diphosphate + ADP [RHEA:15913]

Not placed at a step:
Member: glycine oxidase (EC 1.4.3.19). Genes: thiO (D0Q02_02055, A0A372G690)
  glycine + O2 + H2O = glyoxylate + H2O2 + NH4(+) [RHEA:11532]
Member: phosphomethylpyrimidine synthase (EC 4.1.99.17). Genes: thiC (D0Q02_02030, A0A372G5J0)
  5-amino-1-(5-phospho-beta-D-ribosyl)imidazole + S-adenosyl-L-methionine = 4-amino-2-methyl-5-(phosphooxymethyl)pyrimidine + CO + 5'-deoxyadenosine + formate + L-methionine + 3 H(+) [RHEA:24840]
Member: thiazole synthase (EC 2.8.1.10). Genes: thiG (D0Q02_02045, A0A372G5H8)
  [ThiS sulfur-carrier protein]-C-terminal-Gly-aminoethanethioate + 2-iminoacetate + 1-deoxy-D-xylulose 5-phosphate = [ThiS sulfur-carrier protein]-C-terminal Gly-Gly + 2-[(2R,5Z)-2-carboxy-4-methylthiazol-5(2H)-ylidene]ethyl phosphate + 2 H2O + H(+) [RHEA:26297]

Pathway: thiamine diphosphate biosynthesis (cofactor biosynthesis) in Micromonospora craniellae.
